Molybdopterin biosynthesis in Leptothrix cholodnii SP-6

Class: Cofactor biosynthesis. Proteins placed by automatic annotation (unreviewed entries).

Member: molybdopterin synthase (EC 2.8.1.12). Genes: Lcho_2020 (B1Y1I8)
  2 [molybdopterin-synthase sulfur-carrier protein]-C-terminal-Gly-aminoethanethioate + cyclic pyranopterin phosphate + H2O = molybdopterin + 2 [molybdopterin-synthase sulfur-carrier protein]-C-terminal Gly-Gly + 2 H(+) [RHEA:26333]
Member: molybdopterin adenylyltransferase (EC 2.7.7.75). Genes: Lcho_1221 (B1Y5A2)
  molybdopterin + ATP + H(+) = adenylyl-molybdopterin + diphosphate [RHEA:31331]
Member: molybdopterin molybdotransferase (EC 2.10.1.1). Genes: Lcho_1812 (B1XZV2), Lcho_2022 (B1Y1J0)
  adenylyl-molybdopterin + molybdate = Mo-molybdopterin + AMP + H(+) [RHEA:35047]
Member: GTP 3',8-cyclase (EC 4.1.99.22). Genes: moaA (Lcho_2292, B1Y436)
  GTP + AH2 + S-adenosyl-L-methionine = (8S)-3',8-cyclo-7,8-dihydroguanosine 5'-triphosphate + 5'-deoxyadenosine + L-methionine + A + H(+) [RHEA:49576]
Member: cyclic pyranopterin monophosphate synthase (EC 4.6.1.17). Genes: Lcho_0491 (B1XXZ7)
  (8S)-3',8-cyclo-7,8-dihydroguanosine 5'-triphosphate = cyclic pyranopterin phosphate + diphosphate [RHEA:49580]
